# Coenzyme metabolism > iron-sulfur cluster assembly machinery > plastidial SUF system > transfer phase > assembly factor (IBA57)

Organism: Punica granatum
Source: MapMan bin assignment (PLAZA 5.0)

Genes assigned to this bin (1):
- PGR042G0448

Identifier: 7.11.1.2.4
Parent bin: Coenzyme metabolism > iron-sulfur cluster assembly machinery > plastidial SUF system > transfer phase
